Organism: Prauserella marina. Proteins placed by automatic annotation (unreviewed entries).

Other members. Genes: SAMN05421630_108214 (A0A222VUH1)

Pathway: acetoin degradation (ketone degradation) in Prauserella marina.
